Arginine biosynthesis - Triticum urartu (red wild einkorn wheat)
KEGG pathway tua00220
Organism: Triticum urartu (red wild einkorn wheat) (Eukaryotes > Plants > Monocots > Grass family)
The steps and any description are KEGG's general ones. This genome's genes are matched to them by orthology.
Class: Metabolism > Amino acid metabolism

Ornithine biosynthesis, glutamate => ornithine (module M00028, complete in this genome)
(1) L-Glutamate => N-Acetyl-L-glutamate. Acetyl-CoA + L-Glutamate <=> CoA + N-Acetyl-L-glutamate (R00259, EC 2.3.1.1). Catalysed by glutamate N-acetyltransferase / amino-acid N-acetyltransferase: 125552119; amino-acid N-acetyltransferase: 125520305, 125536482.
(2) N-Acetyl-L-glutamate => N-Acetyl-L-glutamate 5-phosphate. ATP + N-Acetyl-L-glutamate <=> ADP + N-Acetyl-L-glutamate 5-phosphate (R02649, EC 2.7.2.8). Catalysed by acetylglutamate kinase: 125511129, 125513992, 125539427.
(3) N-Acetyl-L-glutamate 5-phosphate => N-Acetyl-L-glutamate 5-semialdehyde. N-Acetyl-L-glutamate 5-semialdehyde + Orthophosphate + NADP+ <=> N-Acetyl-L-glutamate 5-phosphate + NADPH + H+ (R03443, EC 1.2.1.38). Catalysed by N-acetyl-gamma-glutamyl-phosphate reductase: 125550671.
(4) N-Acetyl-L-glutamate 5-semialdehyde => N-Acetylornithine. N-Acetylornithine + 2-Oxoglutarate <=> N-Acetyl-L-glutamate 5-semialdehyde + L-Glutamate (R02283, EC 2.6.1.11). Catalysed by acetylornithine aminotransferase: 125546762.
(5) N-Acetylornithine => L-Ornithine. N-Acetylornithine + H2O <=> Acetate + L-Ornithine (R00669, EC 3.5.1.14, 3.5.1.16). Catalysed by acetylornithine deacetylase: 125514183; aminoacylase: 125520020, 125527886, AQI (125528985). Alternatively: N-Acetylornithine + L-Glutamate <=> L-Ornithine + N-Acetyl-L-glutamate (R02282, EC 2.3.1.35). Catalysed by glutamate N-acetyltransferase / amino-acid N-acetyltransferase: 125552119.

Arginine biosynthesis, ornithine => arginine (module M00844, complete in this genome)
(1) Carbamoyl phosphate + L-Ornithine => L-Citrulline. Carbamoyl phosphate + L-Ornithine <=> Orthophosphate + L-Citrulline (R01398, EC 2.1.3.3). Catalysed by ornithine carbamoyltransferase: OTC (125514288).
(2) L-Citrulline + L-Aspartate => N-(L-Arginino)succinate. ATP + L-Citrulline + L-Aspartate <=> AMP + Diphosphate + N-(L-Arginino)succinate (R01954, EC 6.3.4.5). Catalysed by argininosuccinate synthase: 125516758, LOC125516814 (125516814).
(3) N-(L-Arginino)succinate => L-Arginine + Fumarate. N-(L-Arginino)succinate <=> Fumarate + L-Arginine (R01086, EC 4.3.2.1). Catalysed by argininosuccinate lyase: 125551923, 125556387.

Ornithine-ammonia cycle (module M00978, partly present)
(1) Ammonia => L-Glutamine. ATP + L-Glutamate + Ammonia <=> ADP + Orthophosphate + L-Glutamine (R00253, EC 6.3.1.2). Catalysed by glutamine synthetase: 125514541, 125531228, 125540064, 125552456.
(2) L-Glutamine => Carbamoyl phosphate. 2 ATP + L-Glutamine + HCO3- + H2O <=> 2 ADP + Orthophosphate + L-Glutamate + Carbamoyl phosphate (R00575, EC 6.3.5.5). Catalysed by carbamoyl-phosphate synthase large subunit: CARB (125543984); carbamoyl-phosphate synthase small subunit: CARA (125508774), 125508780.
(3) Carbamoyl phosphate => L-Citrulline. Reaction R01398 (OTC), as in step 1 of module M00844.
(4) L-Citrulline => N-(L-Arginino)succinate. Reaction R01954 (125516758, LOC125516814), as in step 2 of module M00844.
(5) N-(L-Arginino)succinate => L-Arginine. Reaction R01086 (125551923, 125556387), as in step 3 of module M00844.
(6) L-Arginine => CO2 + Ammonia. Reaction R13308. No gene is listed for this step.

Further reactions
- N-Acetyl-L-citrulline => L-Citrulline. N-Acetyl-L-citrulline + H2O <=> Acetate + L-Citrulline (R09107, EC 3.5.1.16). Catalysed by acetylornithine deacetylase: 125514183.
- L-Glutamate <=> Ammonia. L-Glutamate + NAD+ + H2O <=> 2-Oxoglutarate + Ammonia + NADH + H+ (R00243, EC 1.4.1.3). Catalysed by glutamate dehydrogenase (NAD(P)+): 125528361, 125547110, 125547111.
- L-Glutamate <=> Ammonia. L-Glutamate + NADP+ + H2O <=> 2-Oxoglutarate + Ammonia + NADPH + H+ (R00248, EC 1.4.1.3, 1.4.1.4). Catalysed by glutamate dehydrogenase (NAD(P)+): 125528361, 125547110, 125547111; glutamate dehydrogenase (NADP+): 125543760.
- L-Glutamine => Ammonia. L-Glutamine + H2O <=> L-Glutamate + Ammonia (R00256, EC 6.3.5.5). Catalysed by carbamoyl-phosphate synthase large subunit: CARB; carbamoyl-phosphate synthase small subunit: CARA, 125508780.
- Urea => Ammonia + HCO3-. Urea + 2 H2O <=> HCO3- + 2 Ammonia (R13420, EC 3.5.1.5). Catalysed by urease: URE (125511197), 125511302.
- 2-Oxoglutarate => L-Glutamate. L-Alanine + 2-Oxoglutarate <=> Pyruvate + L-Glutamate (R00258, EC 2.6.1.2). Catalysed by alanine transaminase: 125509379, 125528046, 125536289, 125536291, 125548043; glutamate--glyoxylate aminotransferase: 125537550.
- 2-Oxoglutarate => L-Glutamate. L-Aspartate + 2-Oxoglutarate <=> Oxaloacetate + L-Glutamate (R00355, EC 2.6.1.1). Catalysed by aspartate aminotransferase, chloroplastic: ASP5 (125515150); aspartate aminotransferase, mitochondrial: 125522030.

Modules complete in this genome
- Ornithine biosynthesis, glutamate => ornithine (M00028)
- Arginine biosynthesis, ornithine => arginine (M00844)
